# NRG2
Organism: Macaca mulatta

Receptors in cell-cell communication lists:
1. ERBB3: listed by ConnectomeDB2025; inferred from the human pair; PMID 9168114, 9168115
2. ERBB4: listed by ConnectomeDB2025; inferred from the human pair; PMID 9168114, 9168115